Fatty Acid Degradation in Lactobacillus hokkaidonensis JCM 18461 LOOC260
Subsystem of EMBL GEMs Lactobacillus hokkaidonensis JCM 18461 LOOC260, a genome-scale metabolic model of Lactobacillus hokkaidonensis JCM 18461 LOOC260. It holds 3 reactions and 2 genes.
The model file names no subsystems; reactions are grouped by the subsystem or pathway that their identifiers have in BiGG, VMH, KEGG or MetaCyc, so a group may be only a fragment of its pathway.

1. Acyl-CoA dehydrogenase (butanoyl-CoA), EC 1.3.99.2
   Crotonoyl-CoA + H+ + NADH → Butanoyl-CoA + NAD+  (cytosol)
   Genes: WP_041094945.1

2. Acyl-CoA dehydrogenase (hexanoyl-CoA), EC 1.3.1.44
   H+ + Trans-Hex-2-enoyl-CoA + NADH → Hexanoyl-CoA (n-C6:0CoA) + NAD+  (cytosol)
   Genes: WP_041094945.1

3. Fatty acid  CoA ligase  tetradecanoate
   ATP + CoA + Tetradecanoate (n-C14:0) → AMP + Diphosphate + Tetradecanoyl-CoA (n-C14:0CoA)  (cytosol)
   Genes: WP_041092496.1

Genes: WP_041094945.1, WP_041092496.1